7,8-dihydroneopterin triphosphate biosynthesis in Martinezella paranaensis

Class: Cofactor biosynthesis. Proteins placed by automatic annotation (unreviewed entries).

Sub-pathway: 7,8-dihydroneopterin triphosphate from GTP
Step 1 of 1: GTP cyclohydrolase I (EC 3.5.4.16). Genes: folE (GGD50_001187, A0A7W8XNK3)
  GTP + H2O = 7,8-dihydroneopterin 3'-triphosphate + formate + H(+) [RHEA:17473]
